Chromatin organisation > DNA methylation > ROS1-mediated DNA demethylation > regulatory factor (MEM1)
Digitaria exilis, MapMan bin assignment (PLAZA 5.0)

Identifier: 12.5.3.3
Parent bin: Chromatin organisation > DNA methylation > ROS1-mediated DNA demethylation

Genes assigned to this bin (2):
- Dexi5A01G0019510
- Dexi5B01G0019750
